# Protein homeostasis > ubiquitin-proteasome system > ubiquitin-fold protein conjugation > ubiquitin conjugation (ubiquitylation) > ubiquitin-ligase E3 activities > RING-domain E3 ligase activities > E3 ubiquitin ligase (HRZ/BTS/BTSL)

Organism: Chenopodium quinoa
Source: MapMan bin assignment (MapMan store resource 546)

Genes assigned to this bin (4):
aur62002840-ra, aur62021756-ra, aur62037305-ra, aur62008342-ra

Identifier: 19.2.2.1.4.3.13
Parent bin: Protein homeostasis > ubiquitin-proteasome system > ubiquitin-fold protein conjugation > ubiquitin conjugation (ubiquitylation) > ubiquitin-ligase E3 activities > RING-domain E3 ligase activities
